Lipopolysaccharide biosynthesis - Candidatus Reidiella endopervernicosa
KEGG pathway rev00540
Organism: Candidatus Reidiella endopervernicosa (Prokaryotes > Bacteria > other Gammaproteobacteria > Reidiella)
Derived from the reference map by orthology, which does not show that the pathway is active here.
Class: Metabolism > Glycan biosynthesis and metabolism

KDO2-lipid A biosynthesis, Raetz pathway, LpxL-LpxM type (module M00060, partly present):
(1) UDP-N-acetyl-alpha-D-glucosamine => UDP-3-O-(3-hydroxytetradecanoyl)-N-acetylglucosamine. (3R)-3-Hydroxytetradecanoyl-[acyl-carrier protein] + UDP-N-acetyl-alpha-D-glucosamine <=> Acyl-carrier protein + UDP-3-O-(3-hydroxytetradecanoyl)-N-acetylglucosamine (R04567, EC 2.3.1.129). Catalysed by UDP-N-acetylglucosamine acyltransferase: lpxA (HUE57_12920).
(2) UDP-3-O-(3-hydroxytetradecanoyl)-N-acetylglucosamine => UDP-3-O-(3-hydroxytetradecanoyl)-D-glucosamine. UDP-3-O-(3-hydroxytetradecanoyl)-N-acetylglucosamine + H2O <=> UDP-3-O-(3-hydroxytetradecanoyl)-D-glucosamine + Acetate (R04587, EC 3.5.1.108). Catalysed by UDP-3-O-[3-hydroxymyristoyl] N-acetylglucosamine deacetylase: HUE57_07840.
(3) UDP-3-O-(3-hydroxytetradecanoyl)-D-glucosamine => UDP-2,3-bis(3-hydroxytetradecanoyl)glucosamine. UDP-3-O-(3-hydroxytetradecanoyl)-D-glucosamine + (3R)-3-Hydroxytetradecanoyl-[acyl-carrier protein] <=> UDP-2,3-bis(3-hydroxytetradecanoyl)glucosamine + Acyl-carrier protein (R04550, EC 2.3.1.191). Catalysed by UDP-3-O-[3-hydroxymyristoyl] glucosamine N-acyltransferase: lpxD (HUE57_12930).
(4) UDP-2,3-bis(3-hydroxytetradecanoyl)glucosamine => Lipid X. UDP-2,3-bis(3-hydroxytetradecanoyl)glucosamine + H2O <=> UMP + Lipid X (R04549, EC 3.6.1.54). Catalysed by UDP-2,3-diacylglucosamine hydrolase: HUE57_08615.
(5) UDP-2,3-bis(3-hydroxytetradecanoyl)glucosamine + Lipid X => Lipid A disaccharide. UDP-2,3-bis(3-hydroxytetradecanoyl)glucosamine + Lipid X <=> UDP + Lipid A disaccharide (R04606, EC 2.4.1.182). Catalysed by lipid-A-disaccharide synthase: lpxB (HUE57_12915).
(6) Lipid A disaccharide => 2,3,2'3'-Tetrakis(3-hydroxytetradecanoyl)-D-glucosaminyl-1,6-beta-D-glucosamine 1,4'-bisphosphate. ATP + Lipid A disaccharide <=> ADP + 2,3,2'3'-Tetrakis(3-hydroxytetradecanoyl)-D-glucosaminyl-1,6-beta-D-glucosamine 1,4'-bisphosphate (R04657, EC 2.7.1.130). Catalysed by tetraacyldisaccharide 4'-kinase: HUE57_12370.
(7) 2,3,2'3'-Tetrakis(3-hydroxytetradecanoyl)-D-glucosaminyl-1,6-beta-D-glucosamine 1,4'-bisphosphate => 3-Deoxy-D-manno-octulosonyl-lipid IV(A). 2,3,2'3'-Tetrakis(3-hydroxytetradecanoyl)-D-glucosaminyl-1,6-beta-D-glucosamine 1,4'-bisphosphate + CMP-3-deoxy-D-manno-octulosonate <=> 3-Deoxy-D-manno-octulosonyl-lipid IV(A) + CMP (R04658, EC 2.4.99.12). Catalysed by 3-deoxy-D-manno-octulosonic-acid transferase: waaA (HUE57_17560).
(8) 3-Deoxy-D-manno-octulosonyl-lipid IV(A) => KDO2-lipid IVA. 3-Deoxy-D-manno-octulosonyl-lipid IV(A) + CMP-3-deoxy-D-manno-octulosonate <=> KDO2-lipid IVA + CMP (R05074, EC 2.4.99.13). Catalysed by 3-deoxy-D-manno-octulosonic-acid transferase: waaA.
(9) KDO2-lipid IVA => Lauroyl-KDO2-lipid IV(A). Dodecanoyl-[acyl-carrier protein] + KDO2-lipid IVA <=> Lauroyl-KDO2-lipid IV(A) + Acyl-carrier protein (R05146, EC 2.3.1.241). Catalysed by Kdo2-lipid IVA lauroyltransferase/acyltransferase: lpxL (HUE57_17545).
(10) Lauroyl-KDO2-lipid IV(A) => KDO2-lipid A. Reaction R05075. No gene is listed for this step.

Further reactions:
Octadecanoyl-[acyl-carrier protein] + H. pylori KDO2-lipid IVA <=> Stearoyl-KDO2-lipid IVA + Acyl-carrier protein (R12193, EC 2.3.1.-). Catalysed by Kdo2-lipid IVA lauroyltransferase/acyltransferase: lpxL.
3-Deoxy-D-manno-octulosonyl-lipid IV(A) + CMP-3-deoxy-D-manno-octulosonate <=> Di[3-deoxy-D-manno-octulosonyl]-lipid IV(A) + CMP (R06285, EC 2.4.99.13). Catalysed by 3-deoxy-D-manno-octulosonic-acid transferase: waaA.
